Organism: Rattus norvegicus (translated from human by orthology)
Evidence: text mining, prediction, high-throughput screens or automatic expansion of pathway diagrams; not curated as such by hand

Text-mined or predicted regulation:
- Transcription factors without a cited paper, each regulates transcription of [this gene product]: A0A8I5ZMQ8, Foxa1, Foxp1, Gata3, Spi1 [PAZAR, DoRothEA confidence D]; Tfap2c [JASPAR, PAZAR, DoRothEA confidence C]

Target: Plekhm1
Identifier: Q5PQS0
Protein name: Pleckstrin homology domain-containing family M member 1